Organism: Acer truncatum
Source: MapMan bin assignment (PLAZA 5.0)

Genes assigned to this bin (1):
- Atru.chr6.2466

MapMan bin: Photosynthesis > photophosphorylation > photosystem II > assembly > psbJ/psbN-translation activator (LPE1)
Identifier: 1.1.1.3.20
Parent bin: Photosynthesis > photophosphorylation > photosystem II > assembly
